MapMan bin: Lipid metabolism > lipid trafficking > endoplasmic reticulum-plastid lipid transfer > phospholipid transverse translocation
Species: Hordeum vulgare
Database: MapMan bin assignment (PLAZA 5.0)
Identifier: 5.8.2.1
Parent bin: Lipid metabolism > lipid trafficking > endoplasmic reticulum-plastid lipid transfer
Child terms with annotated genes: Lipid metabolism > lipid trafficking > endoplasmic reticulum-plastid lipid transfer > phospholipid transverse translocation > ALA-ALIS flippase complex (16); Lipid metabolism > lipid trafficking > endoplasmic reticulum-plastid lipid transfer > phospholipid transverse translocation > phospholipid scramblase (2)

Lipid metabolism > lipid trafficking > endoplasmic reticulum-plastid lipid transfer > phospholipid transverse translocation > ALA-ALIS flippase complex (16):
Horvu_MOREX_1H01G000100 Horvu_MOREX_1H01G214600 Horvu_MOREX_1H01G527800 Horvu_MOREX_2H01G269300 Horvu_MOREX_2H01G405000 Horvu_MOREX_3H01G254900 Horvu_MOREX_4H01G270000 Horvu_MOREX_4H01G276100 Horvu_MOREX_4H01G508400 Horvu_MOREX_5H01G554800 Horvu_MOREX_5H01G605400 Horvu_MOREX_6H01G207900 Horvu_MOREX_6H01G592700 Horvu_MOREX_7H01G282400 Horvu_MOREX_7H01G509800 Horvu_MOREX_7H01G649500

Lipid metabolism > lipid trafficking > endoplasmic reticulum-plastid lipid transfer > phospholipid transverse translocation > phospholipid scramblase (2):
Horvu_MOREX_2H01G628700, Horvu_MOREX_2H01G632700
